Pathway: Carbon fixation in photosynthetic organisms - Cytobacillus oceanisediminis
KEGG pathway bon00710
Organism: Cytobacillus oceanisediminis (Prokaryotes > Bacteria > Bacilli > Cytobacillus)
Derived from the reference map by orthology, which does not show that the pathway is active here.
Class: Metabolism > Energy metabolism

Reductive pentose phosphate cycle (Calvin cycle) (module M00165, partly present):
1) CO2 + D-Ribulose 1,5-bisphosphate => 3-Phospho-D-glycerate. Reaction R00024. No gene is listed for this step.
2) 3-Phospho-D-glycerate => 3-Phospho-D-glyceroyl phosphate. ATP + 3-Phospho-D-glycerate <=> ADP + 3-Phospho-D-glyceroyl phosphate (R01512, EC 2.7.2.3). Catalysed by phosphoglycerate kinase: pgk (A361_24225).
3) 3-Phospho-D-glyceroyl phosphate => D-Glyceraldehyde 3-phosphate. D-Glyceraldehyde 3-phosphate + Orthophosphate + NAD+ <=> 3-Phospho-D-glyceroyl phosphate + NADH + H+ (R01061, EC 1.2.1.12, 1.2.1.59). Catalysed by glyceraldehyde 3-phosphate dehydrogenase (phosphorylating): A361_24230; glyceraldehyde-3-phosphate dehydrogenase (NAD(P)+) (phosphorylating): A361_22125. Alternatively: D-Glyceraldehyde 3-phosphate + Orthophosphate + NADP+ <=> 3-Phospho-D-glyceroyl phosphate + NADPH + H+ (R01063, EC 1.2.1.59). Catalysed by glyceraldehyde-3-phosphate dehydrogenase (NAD(P)+) (phosphorylating): A361_22125.
4) D-Glyceraldehyde 3-phosphate <=> Glycerone phosphate (R01015, EC 5.3.1.1). Catalysed by triosephosphate isomerase (TIM): tpiA (A361_24220).
5) D-Glyceraldehyde 3-phosphate + Glycerone phosphate => D-Fructose 1,6-bisphosphate. D-Fructose 1,6-bisphosphate <=> Glycerone phosphate + D-Glyceraldehyde 3-phosphate (R01068, EC 4.1.2.13). Catalysed by fructose-bisphosphate aldolase, class II: A361_26045.
6) D-Fructose 1,6-bisphosphate => D-Fructose 6-phosphate. D-Fructose 1,6-bisphosphate + H2O <=> D-Fructose 6-phosphate + Orthophosphate (R00762, EC 3.1.3.11). Catalysed by fructose-1,6-bisphosphatase II: glpX (A361_26030).
7) D-Fructose 6-phosphate + D-Glyceraldehyde 3-phosphate <=> D-Erythrose 4-phosphate + D-Xylulose 5-phosphate (R01067, EC 2.2.1.1). Catalysed by transketolase: A361_10370.
8) D-Erythrose 4-phosphate + Glycerone phosphate => Sedoheptulose 1,7-bisphosphate. Sedoheptulose 1,7-bisphosphate <=> Glycerone phosphate + D-Erythrose 4-phosphate (R01829, EC 4.1.2.13). Catalysed by fructose-bisphosphate aldolase, class II: A361_26045.
9) From the product of step 7: D-Erythrose 4-phosphate + D-Fructose 6-phosphate => Sedoheptulose 7-phosphate + D-Glyceraldehyde 3-phosphate. Sedoheptulose 7-phosphate + D-Glyceraldehyde 3-phosphate <=> D-Erythrose 4-phosphate + D-Fructose 6-phosphate (R08575, EC 2.2.1.2). Catalysed by transaldolase: A361_26040.
10) From the product of step 8: Sedoheptulose 1,7-bisphosphate => Sedoheptulose 7-phosphate. Reaction R01845. No gene is listed for this step.
11) Sedoheptulose 7-phosphate + D-Glyceraldehyde 3-phosphate <=> D-Ribose 5-phosphate + D-Xylulose 5-phosphate (R01641, EC 2.2.1.1). Catalysed by transketolase: A361_10370.
12) D-Ribose 5-phosphate <=> D-Ribulose 5-phosphate (R01056, EC 5.3.1.6). Catalysed by ribose 5-phosphate isomerase B: A361_25945.
13) From the product of step 11: D-Xylulose 5-phosphate => D-Ribulose 5-phosphate. D-Ribulose 5-phosphate <=> D-Xylulose 5-phosphate (R01529, EC 5.1.3.1). Catalysed by ribulose-phosphate 3-epimerase: A361_09450.
14) D-Ribulose 5-phosphate => D-Ribulose 1,5-bisphosphate. Reaction R01523. No gene is listed for this step.

Further reactions:
  Oxaloacetate => (S)-Malate. (S)-Malate + NAD+ <=> Oxaloacetate + NADH + H+ (R00342, EC 1.1.1.37). Catalysed by malate dehydrogenase: A361_13765, A361_22175.
  Oxaloacetate => Phosphoenolpyruvate. ATP + Oxaloacetate <=> ADP + Phosphoenolpyruvate + CO2 (R00341, EC 4.1.1.49). Catalysed by phosphoenolpyruvate carboxykinase (ATP): A361_22765.
